Pathway: Phenylalanine metabolism - Hymenobacter busanensis
KEGG pathway hbn00360
Organism: Hymenobacter busanensis (Prokaryotes > Bacteria > Bacteroidota > Hymenobacter)
Genes are placed on KEGG's reference pathway by orthology. The organism may not use every step.
Only part of this genome's gene assignments is listed here.
Class: Metabolism > Amino acid metabolism

[Reactions]
* Phenylacetyl-CoA => 2-(1,2-Epoxy-1,2-dihydrophenyl)acetyl-CoA. Phenylacetyl-CoA + Oxygen + NADPH + H+ <=> 2-(1,2-Epoxy-1,2-dihydrophenyl)acetyl-CoA + H2O + NADP+ (R09838, EC 1.14.13.149). Catalysed by ring-1,2-phenylacetyl-CoA epoxidase subunit PaaA: paaA (GUY19_00645); ring-1,2-phenylacetyl-CoA epoxidase subunit PaaC: paaC (GUY19_00635); ring-1,2-phenylacetyl-CoA epoxidase subunit PaaD: paaJ (GUY19_00630).
* 5-Carboxy-2-pentenoyl-CoA => (3S)-3-Hydroxyadipyl-CoA. 5-Carboxy-2-pentenoyl-CoA + H2O <=> (3S)-3-Hydroxyadipyl-CoA (R06942, EC 4.2.1.17). Catalysed by enoyl-CoA hydratase: GUY19_04560.
* (3S)-3-Hydroxyadipyl-CoA => 3-Oxoadipyl-CoA. (3S)-3-Hydroxyadipyl-CoA + NAD+ <=> 3-Oxoadipyl-CoA + NADH + H+ (R06941, EC 1.1.1.157). Catalysed by 3-hydroxybutyryl-CoA dehydrogenase: GUY19_14355.
* Phenylpyruvate <=> L-Phenylalanine. L-Phenylalanine + 2-Oxoglutarate <=> Phenylpyruvate + L-Glutamate (R00694, EC 2.6.1.1, 2.6.1.9). Catalysed by aspartate aminotransferase: GUY19_04270, GUY19_07895, GUY19_10005; histidinol-phosphate aminotransferase: hisC (GUY19_03410).
* Phenylpyruvate => 2-Hydroxyphenylacetate. Phenylpyruvate + Oxygen <=> 2-Hydroxyphenylacetate + CO2 (R01372, EC 1.13.11.27). Catalysed by 4-hydroxyphenylpyruvate dioxygenase: hppD (GUY19_00325).
* Phenethylamine <=> Phenylacetaldehyde. Phenethylamine + Oxygen + H2O <=> Phenylacetaldehyde + Ammonia + Hydrogen peroxide (R02613, EC 1.4.3.4). Catalysed by monoamine oxidase: GUY19_01405.
